EMBL GEMs Ammonifex degensii KC4: Glycolysis / Gluconeogenesis
Organism: Ammonifex degensii KC4
16 reactions and 20 genes.
The model file names no subsystems; reactions are grouped by the subsystem or pathway that their identifiers have in BiGG, VMH, KEGG or MetaCyc, so a group may be only a fragment of its pathway.

reaction | equation | compartment | EC | gene rule | PMID
ENO: Enolase | D-Glycerate 2-phosphate ⇌ H2O + Phosphoenolpyruvate | cytosol | 4.2.1.11 | WP_015739585.1 | -
PYK: Pyruvate kinase | ADP + H+ + Phosphoenolpyruvate → ATP + Pyruvate | cytosol | 2.7.1.40 | WP_015738470.1 | -
LDH_L: L-lactate dehydrogenase | L-Lactate + NAD+ ⇌ H+ + NADH + Pyruvate | cytosol | 1.1.1.27 | WP_015739554.1 | -
PPS: Phosphoenolpyruvate synthase | ATP + H2O + Pyruvate → AMP + 2 H+ + Phosphoenolpyruvate + Phosphate | cytosol | 2.7.9.2 | WP_015739699.1 | -
HEX1: Hexokinase (D-glucose:ATP) | ATP + D-Glucose → ADP + D-Glucose 6-phosphate + H+ | cytosol | 2.7.1.2 | WP_015739784.1 | -
PGI: Glucose-6-phosphate isomerase | D-Glucose 6-phosphate ⇌ D-Fructose 6-phosphate | cytosol | 5.3.1.9 | WP_015739593.1 | -
PFK: Phosphofructokinase | ATP + D-Fructose 6-phosphate → ADP + D-Fructose 1,6-bisphosphate + H+ | cytosol | 2.7.1.11 | WP_015738469.1 or WP_015739222.1 | -
FBA: Fructose-bisphosphate aldolase | D-Fructose 1,6-bisphosphate ⇌ Dihydroxyacetone phosphate + Glyceraldehyde 3-phosphate | cytosol | 4.1.2.13 | WP_012818212.1 | -
TPI: Triose-phosphate isomerase | Dihydroxyacetone phosphate ⇌ Glyceraldehyde 3-phosphate | cytosol | 5.3.1.1 | WP_015739586.1 or WP_015739587.1 | -
GAPD: Glyceraldehyde-3-phosphate dehydrogenase | Glyceraldehyde 3-phosphate + NAD+ + Phosphate ⇌ 3-Phospho-D-glyceroyl phosphate + H+ + NADH | cytosol | 1.2.1.59 | WP_015739588.1 or WP_015739680.1 | -
GAPDi_nadp: Glyceraldehyde-3-phosphate dehydrogenase (NAD(P)+) (phosphorylating) | 3-Phospho-D-glyceroyl phosphate + H+ + NADPH → Glyceraldehyde 3-phosphate + NADP+ + Phosphate | cytosol | 1.2.1.59 | WP_015739680.1 | -
PGK: Phosphoglycerate kinase | 3-Phospho-D-glycerate + ATP ⇌ 3-Phospho-D-glyceroyl phosphate + ADP | cytosol | 2.7.2.3 | WP_015739587.1 | -
PGM: Phosphoglycerate mutase | D-Glycerate 2-phosphate ⇌ 3-Phospho-D-glycerate | cytosol | 5.4.2.12 | WP_015738232.1 or WP_015739438.1 or WP_015739572.1 or WP_015740034.1 | -
GLCP: Glycogen phosphorylase | Glycogen + Phosphate → D-Glucose 1-phosphate | cytosol | - | WP_015739783.1 | -
GLGC: Glucose-1-phosphate adenylyltransferase | ATP + D-Glucose 1-phosphate + H+ → ADPglucose + Diphosphate | cytosol | 2.7.7.27 | - | -
GLCS1: Glycogen synthase (ADPGlc) | ADPglucose → ADP + Glycogen + H+ | cytosol | 2.4.1.21 | WP_015738159.1 or WP_015738481.1 | -

Genes: WP_015739585.1, WP_012818212.1, WP_015739588.1, WP_015739680.1, WP_015739783.1, WP_015738159.1, WP_015738481.1, WP_015739784.1, WP_015739554.1, WP_015738469.1, WP_015739222.1, WP_015739593.1, WP_015739587.1, WP_015738232.1, WP_015739438.1, WP_015739572.1, WP_015740034.1, WP_015739699.1, WP_015738470.1, WP_015739586.1